Pathway: Glutathione metabolism - Vibrio cholerae O1 O395
KEGG pathway vcr00480
Organism: Vibrio cholerae O1 O395 (Prokaryotes > Bacteria > other Gammaproteobacteria > Vibrio)
The steps and any description are KEGG's general ones. This genome's genes are matched to them by orthology.
Class: Metabolism > Metabolism of other amino acids

Glutathione biosynthesis, glutamate => glutathione (module M00118, complete in this genome)
Step 1: L-Glutamate => gamma-L-Glutamyl-L-cysteine. ATP + L-Glutamate + L-Cysteine <=> ADP + Orthophosphate + gamma-L-Glutamyl-L-cysteine (R00894, EC 6.3.2.2). Catalysed by glutamate---cysteine ligase: gshA (VC395_0573).
Step 2: gamma-L-Glutamyl-L-cysteine => Glutathione. ATP + gamma-L-Glutamyl-L-cysteine + Glycine <=> ADP + Orthophosphate + Glutathione (R00497, EC 6.3.2.3). Catalysed by glutathione synthase: gshB (VC395_0512).

Further reactions
* 5-Oxoproline => L-Glutamate. ATP + 5-Oxoproline + 2 H2O <=> ADP + Orthophosphate + L-Glutamate (R00251, EC 3.5.2.9). Catalysed by 5-oxoprolinase (ATP-hydrolysing) subunit A: VC395_A0539; 5-oxoprolinase (ATP-hydrolysing) subunit C: VC395_A0537.
* NADPH + Glutathione disulfide => NADP+ + Glutathione. 2 Glutathione + NADP+ <=> Glutathione disulfide + NADPH + H+ (R00115, EC 1.8.1.7). Catalysed by glutathione reductase (NADPH): gor (VC395_0218).
* Glutathione => Cys-Gly + L-Glutamate. Glutathione + H2O <=> Cys-Gly + L-Glutamate (R00494, EC 3.4.19.13). Catalysed by gamma-glutamyltranspeptidase / glutathione hydrolase: ggt (VC395_0226).
* Cys-Gly => Glycine + L-Cysteine. Cys-Gly + H2O <=> L-Cysteine + Glycine (R00899, EC 3.4.11.1, 3.4.11.2, 3.4.11.23, 3.4.13.-). Catalysed by leucyl aminopeptidase: pepA (VC395_2615); aminopeptidase N: pepN (VC395_1614); dipeptidase D: pepD (VC395_2395); PepB aminopeptidase: pepB (VC395_0772).
* Glutathione + L-Amino acid => (5-L-Glutamyl)-L-amino acid + Cys-Gly. Glutathione + L-Amino acid <=> Cys-Gly + (5-L-Glutamyl)-L-amino acid (R01262, EC 2.3.2.2). Catalysed by gamma-glutamyltranspeptidase / glutathione hydrolase: ggt.
* R-S-Glutathione => R-S-Cysteinylglycine + L-Glutamate. R-S-Glutathione + H2O <=> R-S-Cysteinylglycine + L-Glutamate (R03916, EC 2.3.2.2). Catalysed by gamma-glutamyltranspeptidase / glutathione hydrolase: ggt.
* R-S-Cysteinylglycine => S-Substituted L-cysteine + Glycine. R-S-Cysteinylglycine + H2O <=> S-Substituted L-cysteine + Glycine (R04951, EC 3.4.11.1, 3.4.11.2, 3.4.11.23, 3.4.13.-). Catalysed by leucyl aminopeptidase: pepA; aminopeptidase N: pepN; dipeptidase D: pepD; PepB aminopeptidase: pepB.
* Glutathione => Glutathione disulfide. 2 Glutathione + ROOH <=> Glutathione disulfide + H2O + ROH (R12578, EC 1.11.1.27). Catalysed by glutathione-dependent peroxiredoxin: VC395_2750; glutaredoxin/glutathione-dependent peroxiredoxin: VC395_1469.
* NADP+ => NADPH. Isocitrate + NADP+ <=> 2-Oxoglutarate + CO2 + NADPH + H+ (R00267, EC 1.1.1.42). Catalysed by isocitrate dehydrogenase: icd (VC395_1208).
* NADP+ => NADPH. 6-Phospho-D-gluconate + NADP+ <=> D-Ribulose 5-phosphate + CO2 + NADPH + H+ (R01528, EC 1.1.1.44). Catalysed by 6-phosphogluconate dehydrogenase: gnd (VC395_A0923).
* NADP+ => NADPH. beta-D-Glucose 6-phosphate + NADP+ <=> D-Glucono-1,5-lactone 6-phosphate + NADPH + H+ (R02736, EC 1.1.1.363, 1.1.1.49). Catalysed by glucose-6-phosphate 1-dehydrogenase: zwf (VC395_A0921).
* L-Ornithine => Putrescine. L-Ornithine <=> Putrescine + CO2 (R00670, EC 4.1.1.17). Catalysed by ornithine decarboxylase: speF (VC395_A1085).

Modules complete in this genome
* Glutathione biosynthesis, glutamate => glutathione (M00118)
